Riboflavin biosynthesis in Ureibacillus thermophilus

Class: Cofactor biosynthesis. Proteins placed by automatic annotation (unreviewed entries).

Sub-pathway: 2-hydroxy-3-oxobutyl phosphate from D-ribulose 5-phosphate
Step 1 of 1: 3,4-dihydroxy-2-butanone-4-phosphate synthase (EC 4.1.99.12); GTP cyclohydrolase II (EC 3.5.4.25). Genes: ribBA (DKZ56_14775, A0A4P6UUD9)
  D-ribulose 5-phosphate = (2S)-2-hydroxy-3-oxobutyl phosphate + formate + H(+) [RHEA:18457]
  GTP + 4 H2O = 2,5-diamino-6-hydroxy-4-(5-phosphoribosylamino)-pyrimidine + formate + 2 phosphate + 3 H(+) [RHEA:23704]

Sub-pathway: 5-amino-6-(D-ribitylamino)uracil from GTP
Step 1 of 4: GTP cyclohydrolase II (EC 3.5.4.25). Genes: DKZ56_09810 (A0A4P6UW71)
  GTP + 4 H2O = 2,5-diamino-6-hydroxy-4-(5-phosphoribosylamino)-pyrimidine + formate + 2 phosphate + 3 H(+) [RHEA:23704]
Step 2 of 4: diaminohydroxyphosphoribosylaminopyrimidine deaminase (EC 3.5.4.26); 5-amino-6-(5-phosphoribosylamino)uracil reductase (EC 1.1.1.193). Genes: ribD (DKZ56_09815, A0A4P6UVW9)
  2,5-diamino-6-hydroxy-4-(5-phosphoribosylamino)-pyrimidine + H2O + H(+) = 5-amino-6-(5-phospho-D-ribosylamino)uracil + NH4(+) [RHEA:21868]
  5-amino-6-(5-phospho-D-ribitylamino)uracil + NADP(+) = 5-amino-6-(5-phospho-D-ribosylamino)uracil + NADPH + H(+) [RHEA:17845]

Sub-pathway: riboflavin from 2-hydroxy-3-oxobutyl phosphate and 5-amino-6-(D-ribitylamino)uracil
Step 1 of 2: 6,7-dimethyl-8-ribityllumazine synthase (EC 2.5.1.78). Genes: ribH (DKZ56_14770, A0A4P6UXN8)
  (2S)-2-hydroxy-3-oxobutyl phosphate + 5-amino-6-(D-ribitylamino)uracil = 6,7-dimethyl-8-(1-D-ribityl)lumazine + phosphate + 2 H2O + H(+) [RHEA:26152]
